D-glucarate degradation in Streptomyces nodosus

Class: Carbohydrate acid metabolism. Proteins placed by automatic annotation (unreviewed entries).

Sub-pathway: 2,5-dioxopentanoate from D-glucarate
Step 2 of 2: 5-dehydro-4-deoxyglucarate dehydratase (EC 4.2.1.41). Genes: SNOD_08795 (A0A0B5D995)
  5-dehydro-4-deoxy-D-glucarate + H(+) = 2,5-dioxopentanoate + CO2 + H2O [RHEA:24608]
